One subsystem of 319707.12 (emmamglass/ProbioticsAndWomensHealth), a genome-scale metabolic model of Mycolicibacterium aubagnense: 14 reactions and 23 genes.
The model file names no subsystems; reactions are grouped by the subsystem or pathway that their identifiers have in BiGG, VMH, KEGG or MetaCyc, so a group may be only a fragment of its pathway.
Identifiers like lzh:D1B17_12095 are KEGG genes, often of other species, which seem to stand in for this genome's matching genes.

1. Protein-N(pai)-phosphohistidine:sugar N(pai)-phosphotransferase, EC 2.7.1.69
   beta-D-Mannose + Protein N-pros-phosphohistidine <-> D-mannose-6-phosphate + Protein histidine  (cytosol)
   Genes: lzh:D1B17_12095

2. D-Mannose 6-phosphate 1,6-phosphomutase, EC 5.4.2.8
   D-Mannose1-phosphate <-> D-mannose-6-phosphate  (cytosol)
   Genes: mgro:FZ046_12350 or mgro:FZ046_13215

3. D-mannose-6-phosphate aldose-ketose-isomerase, EC 5.3.1.8
   D-mannose-6-phosphate <-> 6-O-phosphonato-beta-D-fructofuranose  (cytosol)
   Genes: fri:FraEuI1c_6059 or msa:Mycsm_01378

4. Diphosphate:Beta-D-Fructose-6-Phosphate 1-Phosphotransferase, EC 2.7.1.90
   PPi + 6-O-phosphonato-beta-D-fructofuranose <-> Phosphate + H+ + 1,6-di-O-phosphonato-beta-D-fructofuranose  (cytosol)
   Genes: psul:AU252_12935 or mcb:Mycch_1833

5. ATP:D-fructose 6-phosphotransferase, EC 2.7.1.1, 2.7.1.4
   ATP + D-Fructose <-> ADP + H+ + 6-O-phosphonato-beta-D-fructofuranose  (cytosol)
   Genes: micg:GJV80_01630 or sfi:SFUL_507

6. Protein-N(pai)-phosphohistidine:sugar N(pai)-phosphotransferase, EC 2.7.1.69
   D-Mannitol + Protein N-pros-phosphohistidine <-> 1-O-phosphonato-D-mannitol + Protein histidine  (cytosol)
   Genes: dat:HRM2_08670

7. Protein-N(pai)-phosphohistidine:sugar N(pai)-phosphotransferase, EC 2.7.1.69
   D-Fructose + Protein N-pros-phosphohistidine <-> D-fructose-1-phosphate + Protein histidine  (cytosol)
   Genes: mdx:BTO20_35770

8. Fructose-1-Phosphate Kinase, EC 2.7.1.56
   D-fructose-1-phosphate + ATP <-> ADP + H+ + D-fructose-1,6-bisphosphate  (cytosol)
   Genes: myn:MyAD_01795

9. D-Fructose 1-phosphate D-glyceraldehyde-3-phosphate-lyase, EC 4.1.2.13
   D-fructose-1-phosphate <-> D-Glyceraldehyde + Glycerone-phosphate  (cytosol)
   Genes: mll:B1R94_03145 or mdx:BTO20_03385

10. L-Fuculose-1-Phosphate Lactaldehyde-Lyase, EC 4.1.2.17
   L-Fuculose1-phosphate <-> L-Lactaldehyde + Glycerone-phosphate  (cytosol)
   Genes: mli:MULP_00998 or halc:EY643_13550

11. D-Glucitol:NAD+ 2-oxidoreductase, EC 1.1.1.124, 1.1.1.138, 1.1.1.14
   Sorbitol + NAD <-> D-Fructose + NADH + H+  (cytosol)
   Genes: erz:ER308_09975

12. beta-D-Fructan fructohydrolase, EC 3.2.1.80
   Levan + H2O <-> D-Fructose  (cytosol)
   Genes: marf:CJ739_2575

13. D-Allose-6-Phosphate Aldose-Ketose-Isomerase, EC 5.3.1.-
   D-Allose 6-phosphate <-> Allulose 6-phosphate  (cytosol)
   Genes: mdx:BTO20_03380 or mgi:Mflv_2581 or dca:Desca_2643

14. Mannose-1-Phosphate Guanylyltransferase, EC 2.7.7.13
   GTP + D-Mannose1-phosphate -> PPi + GDP-mannose  (cytosol)
   Genes: bfx:BC359_15440 or mgro:FZ046_13175

Genes: psul:AU252_12935, mcb:Mycch_1833, lzh:D1B17_12095, myn:MyAD_01795, mli:MULP_00998, halc:EY643_13550, erz:ER308_09975, mll:B1R94_03145, mdx:BTO20_03385, mgro:FZ046_12350, mgro:FZ046_13215, mdx:BTO20_03380, mgi:Mflv_2581, dca:Desca_2643, dat:HRM2_08670, micg:GJV80_01630, sfi:SFUL_507, fri:FraEuI1c_6059, msa:Mycsm_01378, bfx:BC359_15440, mgro:FZ046_13175, mdx:BTO20_35770, marf:CJ739_2575

Subsystem: Fructose and mannose metabolism